# Vesicle trafficking > post-Golgi trafficking > target membrane fusion > membrane fusion complexes > Qbc-type SNARE components > SNAP25-group component

Organism: Panicum hallii
Source: MapMan bin assignment (PLAZA 5.0)

Genes assigned to this bin (3):
- Pahal.9G556500
- Pahal.1G252800
- Pahal.1G203800

Identifier: 22.3.5.1.3.1
Parent bin: Vesicle trafficking > post-Golgi trafficking > target membrane fusion > membrane fusion complexes > Qbc-type SNARE components
